A KEGG organism pathway
Organism: Paenibacillus ihbetae (Prokaryotes > Bacteria > Bacilli > Paenibacillus)
The steps and any description are KEGG's general ones. This genome's genes are matched to them by orthology.
Only part of this genome's gene assignments is listed here.

[Reactions]
- Daidzin => Daidzein. Daidzin + H2O <=> Daidzein + beta-D-Glucose (R13051, EC 3.2.1.21). Catalysed by beta-glucosidase: BBD41_01285, BBD41_01360, BBD41_01365, BBD41_05540, BBD41_12565, BBD41_16180, BBD41_17155, BBD41_21380; beta-glucosidase: BBD41_18070.
- Genistin => Genistein. Genistin + H2O <=> Genistein + beta-D-Glucose (R13052, EC 3.2.1.21). Catalysed by beta-glucosidase: BBD41_01285, BBD41_01360, BBD41_01365, BBD41_05540, BBD41_12565, BBD41_16180, BBD41_17155, BBD41_21380; beta-glucosidase: BBD41_18070.
- Rutin => Isoquercitrin. Rutin + H2O <=> Isoquercitrin + beta-L-Rhamnose (R13063, EC 3.2.1.40). Catalysed by alpha-L-rhamnosidase: BBD41_01835, BBD41_02545.
- Isoquercitrin => Quercetin. Isoquercitrin + H2O <=> Quercetin + beta-D-Glucose (R13065, EC 3.2.1.21). Catalysed by beta-glucosidase: BBD41_01285, BBD41_01360, BBD41_01365, BBD41_05540, BBD41_12565, BBD41_16180, BBD41_17155, BBD41_21380; beta-glucosidase: BBD41_18070.
- Naringin => Naringenin 7-O-beta-D-glucoside. Naringin + H2O <=> Naringenin 7-O-beta-D-glucoside + beta-L-Rhamnose (R13064, EC 3.2.1.40). Catalysed by alpha-L-rhamnosidase: BBD41_01835, BBD41_02545.
- Naringenin 7-O-beta-D-glucoside => Naringenin. Naringenin 7-O-beta-D-glucoside + H2O <=> Naringenin + beta-D-Glucose (R13081, EC 3.2.1.21). Catalysed by beta-glucosidase: BBD41_01285, BBD41_01360, BBD41_01365, BBD41_05540, BBD41_12565, BBD41_16180, BBD41_17155, BBD41_21380; beta-glucosidase: BBD41_18070.

This pathway is Degradation of flavonoids - Paenibacillus ihbetae.
KEGG pathway pib00946
Class: Metabolism > Biosynthesis of other secondary metabolites
